Protein glycosylation in Symbiodinium necroappetens

Class: Protein modification. Proteins placed by automatic annotation (unreviewed entries).

Member: alpha-1,3-mannosyl-glycoprotein 2-beta-N-acetylglucosaminyltransferase (EC 2.4.1.101). Genes: GNTI (SNEC2469_LOCUS2999, A0A812K4I4), POMGNT1 (SNEC2469_LOCUS14386, A0A812T3S7), Mgat1 (SNEC2469_LOCUS14590, A0A812T889), Mgat1 (SNEC2469_LOCUS28700, A0A813ATJ2), Mgat1 (SNEC2469_LOCUS34113, A0A813C7T2)
  N(4)-(alpha-D-Man-(1->3)-[alpha-D-Man-(1->3)-[alpha-D-Man-(1->6)]-alpha-D-Man-(1->6)]-beta-D-Man-(1->4)-beta-D-GlcNAc-(1->4)-beta-D-GlcNAc)-L-asparaginyl-[protein] (N-glucan mannose isomer 5A1,2) + UDP-N-acetyl-alpha-D-glucosamine = N(4)-{beta-D-GlcNAc-(1->2)-alpha-D-Man-(1->3)-[alpha-D-Man-(1->3)-[alpha-D-Man-(1->6)]-alpha-D-Man-(1->6)]-beta-D-Man-(1->4)-beta-D-GlcNAc-(1->4)-beta-D-GlcNAc}-L-asparaginyl-[protein] + UDP + H(+) [RHEA:11456]
Member: UDP-N-acetylglucosamine--dolichyl-phosphate N-acetylglucosaminephosphotransferase (EC 2.7.8.15). Genes: Dpagt1 (SNEC2469_LOCUS34082, A0A813CF03)
  a di-trans,poly-cis-dolichyl phosphate + UDP-N-acetyl-alpha-D-glucosamine = an N-acetyl-alpha-D-glucosaminyl-diphospho-di-trans,poly-cis-dolichol + UMP [RHEA:13289]
Member: dolichyl-diphosphooligosaccharide--protein glycotransferase (EC 2.4.99.18). Genes: STT3A (SNEC2469_LOCUS5515, A0A812MAH3), stt3 (SNEC2469_LOCUS6553, A0A812MNP8), STT3B (SNEC2469_LOCUS14704, A0A812T7T5), STT3B (SNEC2469_LOCUS22609, A0A812YJ75), STT3B (SNEC2469_LOCUS23298, A0A812YRP2), STT3 (SNEC2469_LOCUS23540, A0A812YVY1)
  a di-trans,poly-cis-dolichyl diphosphooligosaccharide + L-asparaginyl-[protein] = N(4)-(oligosaccharide-(1->4)-N-acetyl-beta-D-glucosaminyl-(1->4)-N-acetyl-beta-D-glucosaminyl)-L-asparaginyl-[protein] + a di-trans,poly-cis-dolichyl diphosphate + H(+) [RHEA:22980]
Member: dolichyl-P-Man:Man7GlcNAc2-PP-dolichol alpha-1,6-mannosyltransferase (EC 2.4.1.260). Genes: ALG12 (SNEC2469_LOCUS17352, A0A812V666)
  an alpha-D-Man-(1->2)-alpha-D-Man-(1->2)-alpha-D-Man-(1->3)-[alpha-D-Man-(1->2)-alpha-D-Man-(1->3)-alpha-D-Man-(1->6)]-beta-D-Man-(1->4)-beta-D-GlcNAc-(1->4)-alpha-D-GlcNAc-diphospho-di-trans,poly-cis-dolichol + a di-trans,poly-cis-dolichyl beta-D-mannosyl phosphate = an alpha-D-Man-(1->2)-alpha-D-Man-(1->2)-alpha-D-Man-(1->3)-[alpha-D-Man-(1->2)-alpha-D-Man-(1->3)-[alpha-D-Man-(1->6)]-alpha-D-Man-(1->6)]-beta-D-Man-(1->4)-beta-D-GlcNAc-(1->4)-alpha-D-GlcNAc-diphospho-di-trans,poly-cis-dolichol + a di-trans,poly-cis-dolichyl phosphate + H(+) [RHEA:29535]
Member. Genes: Nek1 (SNEC2469_LOCUS943, A0A812IXB8)
  L-threonyl-[protein] + ATP = O-phospho-L-threonyl-[protein] + ADP + H(+) [RHEA:46608]
  L-seryl-[protein] + ATP = O-phospho-L-seryl-[protein] + ADP + H(+) [RHEA:17989]
Other members. Genes: SPY (SNEC2469_LOCUS1560, A0A812JC07), iccG (SNEC2469_LOCUS3799, A0A812KQ08), bre-4 (SNEC2469_LOCUS3933, A0A812KT61), TMTC3 (SNEC2469_LOCUS4706, A0A812LPQ6), STT3A (SNEC2469_LOCUS6469, A0A812MPL7), Tmtc4 (SNEC2469_LOCUS8843, A0A812PCU5), fucT (SNEC2469_LOCUS18599, A0A812W430), ALG9 (SNEC2469_LOCUS22856, A0A812YFI2), gny (SNEC2469_LOCUS27134, A0A813A876), Tmtc4 (SNEC2469_LOCUS29167, A0A813AXK5), fucT (SNEC2469_LOCUS30197, A0A813BCG8), STT3B (SNEC2469_LOCUS32697, A0A813BZ56), FucTA (SNEC2469_LOCUS33404, A0A813C3W6), SNEC2469_LOCUS35017 (A0A813CHU3)
